L-histidine biosynthesis in Pilibacter termitis

Class: Amino-acid biosynthesis. Proteins placed by automatic annotation (unreviewed entries).

Sub-pathway: L-histidine from 5-phospho-alpha-D-ribose 1-diphosphate
Step 1 of 9: ATP phosphoribosyltransferase (EC 2.4.2.17). Genes: hisG (SAMN02745116_00750, A0A1T4LPR9)
  1-(5-phospho-beta-D-ribosyl)-ATP + diphosphate = 5-phospho-alpha-D-ribose 1-diphosphate + ATP [RHEA:18473]
Step 2 of 9: phosphoribosyl-ATP diphosphatase (EC 3.6.1.31). Genes: hisE (SAMN02745116_00761, A0A1T4LR26)
  1-(5-phospho-beta-D-ribosyl)-ATP + H2O = 1-(5-phospho-beta-D-ribosyl)-5'-AMP + diphosphate + H(+) [RHEA:22828]
Step 3 of 9: phosphoribosyl-AMP cyclohydrolase (EC 3.5.4.19); phosphoribosyl-ATP diphosphatase (EC 3.6.1.31). Genes: hisI (SAMN02745116_00760, A0A1T4LQ78)
  1-(5-phospho-beta-D-ribosyl)-5'-AMP + H2O = 1-(5-phospho-beta-D-ribosyl)-5-[(5-phospho-beta-D-ribosylamino)methylideneamino]imidazole-4-carboxamide [RHEA:20049]
  1-(5-phospho-beta-D-ribosyl)-ATP + H2O = 1-(5-phospho-beta-D-ribosyl)-5'-AMP + diphosphate + H(+) [RHEA:22828]
Step 4 of 9: 1-(5-phosphoribosyl)-5-[(5-phosphoribosylamino)methylideneamino]imidazole-4-carboxamide isomerase (EC 5.3.1.16). Genes: hisA (SAMN02745116_00757, A0A1T4LQ51)
  1-(5-phospho-beta-D-ribosyl)-5-[(5-phospho-beta-D-ribosylamino)methylideneamino]imidazole-4-carboxamide = 5-[(5-phospho-1-deoxy-D-ribulos-1-ylimino)methylamino]-1-(5-phospho-beta-D-ribosyl)imidazole-4-carboxamide [RHEA:15469]
Step 5 of 9: imidazole glycerol-phosphate synthase (EC 4.3.2.10). Genes: hisF (SAMN02745116_00758, A0A1T4LQD0)
  5-[(5-phospho-1-deoxy-D-ribulos-1-ylimino)methylamino]-1-(5-phospho-beta-D-ribosyl)imidazole-4-carboxamide + L-glutamine = D-erythro-1-(imidazol-4-yl)glycerol 3-phosphate + 5-amino-1-(5-phospho-beta-D-ribosyl)imidazole-4-carboxamide + L-glutamate + H(+) [RHEA:24793]
Step 5 of 9: imidazole glycerol-phosphate synthase (EC 4.3.2.10); glutaminase (EC 3.5.1.2). Genes: hisH (SAMN02745116_00756, A0A1T4LPN0)
  5-[(5-phospho-1-deoxy-D-ribulos-1-ylimino)methylamino]-1-(5-phospho-beta-D-ribosyl)imidazole-4-carboxamide + L-glutamine = D-erythro-1-(imidazol-4-yl)glycerol 3-phosphate + 5-amino-1-(5-phospho-beta-D-ribosyl)imidazole-4-carboxamide + L-glutamate + H(+) [RHEA:24793]
  L-glutamine + H2O = L-glutamate + NH4(+) [RHEA:15889]
Step 6 of 9: imidazoleglycerol-phosphate dehydratase (EC 4.2.1.19). Genes: hisB (SAMN02745116_00755, A0A1T4LPI7)
  D-erythro-1-(imidazol-4-yl)glycerol 3-phosphate = 3-(imidazol-4-yl)-2-oxopropyl phosphate + H2O [RHEA:11040]
Step 7 of 9: histidinol-phosphate transaminase (EC 2.6.1.9). Genes: hisC (SAMN02745116_00748, A0A1T4LPB5), hisC (SAMN02745116_02151, A0A1T4QCX0)
  L-histidinol phosphate + 2-oxoglutarate = 3-(imidazol-4-yl)-2-oxopropyl phosphate + L-glutamate [RHEA:23744]
Step 8 of 9: histidinol-phosphatase (EC 3.1.3.15). Genes: SAMN02745116_00515 (A0A1T4L331), SAMN02745116_01854 (A0A1T4PND0)
  L-histidinol phosphate + H2O = L-histidinol + phosphate [RHEA:14465]
Step 9 of 9: histidinol dehydrogenase (EC 1.1.1.23). Genes: hisD (SAMN02745116_00751, A0A1T4LPC6)
  L-histidinol + 2 NAD(+) + H2O = L-histidine + 2 NADH + 3 H(+) [RHEA:20641]

Not placed at a step:
Other members. Genes: hisZ (SAMN02745116_00749, A0A1T4LP64)
